Organism: Triticum dicoccoides
Source: MapMan bin assignment (PLAZA 5.0)

Genes assigned to this bin (3):
- LOC119290245 (phytochrome-associated serine/threonine-protein phosphatase-like)
- LOC119349364 (phytochrome-associated serine/threonine-protein phosphatase 3-like)
- TRIDC3BG044170

MapMan bin: Protein modification > phosphorylation > protein serine/threonine phosphatase superfamily > PPP Fe-Zn-dependent phosphatase families > PP6-class phosphatase
Identifier: 18.4.25.1.5
Parent bin: Protein modification > phosphorylation > protein serine/threonine phosphatase superfamily > PPP Fe-Zn-dependent phosphatase families
